Trehalose biosynthesis in Mycolicibacterium psychrotolerans

Class: Glycan biosynthesis. Proteins placed by automatic annotation (unreviewed entries).

Member: trehalose-phosphatase (EC 3.1.3.12). Genes: MPSYJ_00270 (A0A7I7M3S8)
  alpha,alpha-trehalose 6-phosphate + H2O = alpha,alpha-trehalose + phosphate [RHEA:23420]
Other members. Genes: treZ (MPSYJ_39090, A0A7I7MDV5)
